A KEGG organism pathway
Organism: Mycolicibacterium smegmatis MC2 155 (Prokaryotes > Bacteria > Actinomycetota > Mycolicibacterium)
The steps and any description are KEGG's general ones. This genome's genes are matched to them by orthology.

Reaction sequence 1:
1. L-Glutamate => 4-Aminobutanoate. L-Glutamate <=> 4-Aminobutanoate + CO2 (R00261, EC 4.1.1.15). Catalysed by glutamate decarboxylase: gadB (MSMEI_1536).
2. 4-Aminobutanoate <=> Succinate semialdehyde. 4-Aminobutanoate + 2-Oxoglutarate <=> Succinate semialdehyde + L-Glutamate (R01648, EC 2.6.1.19). Catalysed by 4-aminobutyrate aminotransferase: MSMEI_2427; 4-aminobutyrate aminotransferase / (S)-3-amino-2-methylpropionate transaminase / 5-aminovalerate transaminase: gabT (MSMEI_0566), gabT (MSMEI_2885), gabT (MSMEI_6505).
3. Succinate semialdehyde => Succinate. Succinate semialdehyde + NAD+ + H2O <=> Succinate + NADH + H+ (R00713, EC 1.2.1.16). Catalysed by succinate-semialdehyde dehydrogenase / glutarate-semialdehyde dehydrogenase: MSMEI_0567, MSMEI_2428, MSMEI_2932, MSMEI_5386, gabD2 (MSMEI_5752), MSMEI_6284, MSMEI_6521. Alternatively: Succinate semialdehyde + NADP+ + H2O <=> Succinate + NADPH + H+ (R00714, EC 1.2.1.16, 1.2.1.79). Catalysed by succinate-semialdehyde dehydrogenase / glutarate-semialdehyde dehydrogenase: MSMEI_0567, MSMEI_2428, MSMEI_2932, MSMEI_5386, gabD2, MSMEI_6284, MSMEI_6521.

Reaction sequence 2 (genes listed for only part of it):
1. Acetyl-CoA <=> Acetoacetyl-CoA. 2 Acetyl-CoA <=> CoA + Acetoacetyl-CoA (R00238, EC 2.3.1.9). Catalysed by acetyl-CoA C-acetyltransferase: fadA2 (MSMEI_0366), MSMEI_1856, MSMEI_2155, MSMEI_2171, MSMEI_2182, MSMEI_3524, MSMEI_4793, fadA3 (MSMEI_5134), MSMEI_5369, MSMEI_5458, MSMEI_5569, ltp3 (MSMEI_5763).
2. Acetoacetyl-CoA + Acetyl-CoA => (S)-3-Hydroxy-3-methylglutaryl-CoA. Reaction R01978. No gene is listed for this step.
3. (S)-3-Hydroxy-3-methylglutaryl-CoA => Acetoacetate + Acetyl-CoA. (S)-3-Hydroxy-3-methylglutaryl-CoA <=> Acetyl-CoA + Acetoacetate (R01360, EC 4.1.3.4). Catalysed by hydroxymethylglutaryl-CoA lyase: MSMEI_1979, MSMEI_2027.
4. Acetoacetate <=> (R)-3-Hydroxybutanoate. (R)-3-Hydroxybutanoate + NAD+ <=> Acetoacetate + NADH + H+ (R01361, EC 1.1.1.30). Catalysed by 3-hydroxybutyrate dehydrogenase: MSMEI_5866.
5. From the product of step 3: Acetoacetate => Acetone. Reaction R01366. No gene is listed for this step.

Further reactions:
* Acetoacetate <=> Acetoacetyl-CoA. Succinyl-CoA + Acetoacetate <=> Succinate + Acetoacetyl-CoA (R00410, EC 2.8.3.5). Catalysed by 3-oxoacid CoA-transferase subunit A: scoA (MSMEI_1858); 3-oxoacid CoA-transferase subunit B: scoB (MSMEI_1859).
* Acetoacetate => Acetoacetyl-CoA. ATP + Acetoacetate + CoA <=> AMP + Diphosphate + Acetoacetyl-CoA (R01357, EC 6.2.1.16). Catalysed by acetoacetyl-CoA synthetase: MSMEI_5865.
* Propan-2-ol <=> Acetone. Propan-2-ol + NAD+ <=> Acetone + NADH + H+ (R10703, EC 1.1.1.-). Catalysed by NAD+-dependent secondary alcohol dehydrogenase Adh1: MSMEI_1933.
* Succinate <=> Fumarate. Quinone + Succinate <=> Hydroquinone + Fumarate (R02164, EC 1.3.5.1). Catalysed by succinate dehydrogenase flavoprotein subunit: MSMEI_0408, sdhA (MSMEI_1630), MSMEI_1653; succinate dehydrogenase iron-sulfur subunit: MSMEI_0407, sdhB (MSMEI_1629); succinate dehydrogenase cytochrome b subunit: sdhC (MSMEI_1632); succinate dehydrogenase membrane anchor subunit: sdhD (MSMEI_1631).
* (R)-Malate <=> Pyruvate. (R)-Malate + NAD+ <=> Pyruvate + CO2 + NADH + H+ (R00215, EC 1.1.1.83). Catalysed by tartrate dehydrogenase/decarboxylase / D-malate dehydrogenase: MSMEI_1942.
* Pyruvate => (S)-2-Acetolactate. (S)-2-Acetolactate + CO2 <=> 2 Pyruvate (R00226, EC 2.2.1.6). Catalysed by acetolactate synthase I/II/III large subunit: MSMEI_1452, ilvB (MSMEI_2312), ilvX (MSMEI_4247), MSMEI_4350; acetolactate synthase I/III small subunit: ilvH (MSMEI_2313).
* (R)-Acetoin <=> (R,R)-Butane-2,3-diol. (R,R)-Butane-2,3-diol + NAD+ <=> (R)-Acetoin + NADH + H+ (R02946, EC 1.1.1.4). Catalysed by (R,R)-butanediol dehydrogenase / meso-butanediol dehydrogenase / diacetyl reductase: MSMEI_4893; meso-butanediol dehydrogenase / (S,S)-butanediol dehydrogenase / diacetyl reductase: MSMEI_3033, MSMEI_4892.
* Diacetyl => (R)-Acetoin. (R)-Acetoin + NAD+ <=> Diacetyl + NADH + H+ (R02855, EC 1.1.1.303). Catalysed by (R,R)-butanediol dehydrogenase / meso-butanediol dehydrogenase / diacetyl reductase: MSMEI_4893; meso-butanediol dehydrogenase / (S,S)-butanediol dehydrogenase / diacetyl reductase: MSMEI_3033, MSMEI_4892.
* Diacetyl => (S)-Acetoin. Diacetyl + NADH + H+ <=> (S)-Acetoin + NAD+ (R09078, EC 1.1.1.304). Catalysed by meso-butanediol dehydrogenase / (S,S)-butanediol dehydrogenase / diacetyl reductase: MSMEI_3033, MSMEI_4892.
* (S)-Acetoin <=> (S,S)-Butane-2,3-diol. (S,S)-Butane-2,3-diol + NAD+ <=> (S)-Acetoin + NADH + H+ (R03707, EC 1.1.1.76). Catalysed by meso-butanediol dehydrogenase / (S,S)-butanediol dehydrogenase / diacetyl reductase: MSMEI_3033, MSMEI_4892.
* Pyruvate => Acetyl-CoA. 2 Reduced ferredoxin + Acetyl-CoA + CO2 + 2 H+ <=> 2 Oxidized ferredoxin + Pyruvate + CoA (R01196, EC 1.2.7.11). Catalysed by 2-oxoglutarate/2-oxoacid ferredoxin oxidoreductase subunit alpha: MSMEI_4528; 2-oxoglutarate/2-oxoacid ferredoxin oxidoreductase subunit beta: MSMEI_4527.
* Butanal => Butanoyl-CoA. Butanal + CoA + NAD+ <=> Butanoyl-CoA + NADH + H+ (R01172, EC 1.2.1.10). Catalysed by acetaldehyde dehydrogenase / alcohol dehydrogenase: MSMEI_0269; acetaldehyde dehydrogenase: MSMEI_4051, mhpF (MSMEI_5779).
* Crotonoyl-CoA <=> (S)-3-Hydroxybutanoyl-CoA. (S)-3-Hydroxybutanoyl-CoA <=> Crotonoyl-CoA + H2O (R03026, EC 4.2.1.150, 4.2.1.17). Catalysed by enoyl-CoA hydratase: echA17 (MSMEI_1018), echA17 (MSMEI_2269), echA12 (MSMEI_3058), MSMEI_4592, echA8 (MSMEI_5138); short-chain-enoyl-CoA hydratase: MSMEI_4020; 3-hydroxyacyl-CoA dehydrogenase / enoyl-CoA hydratase / 3-hydroxybutyryl-CoA epimerase: fadB (MSMEI_5568).
* (S)-3-Hydroxybutanoyl-CoA <=> Acetoacetyl-CoA. (S)-3-Hydroxybutanoyl-CoA + NAD+ <=> Acetoacetyl-CoA + NADH + H+ (R01975, EC 1.1.1.35). Catalysed by 3-hydroxyacyl-CoA dehydrogenase / enoyl-CoA hydratase / 3-hydroxybutyryl-CoA epimerase: fadB.
* (S)-3-Hydroxybutanoyl-CoA <=> Acetoacetyl-CoA. (S)-3-Hydroxybutanoyl-CoA + NADP+ <=> Acetoacetyl-CoA + NADPH + H+ (R01976, EC 1.1.1.157). Catalysed by 3-hydroxybutyryl-CoA dehydrogenase: fadB2 (MSMEI_0890), MSMEI_4011, MSMEI_4016, MSMEI_4017, MSMEI_6608.
* (S)-3-Hydroxybutanoyl-CoA <=> (R)-3-Hydroxybutanoyl-CoA (R03276, EC 5.1.2.3). Catalysed by 3-hydroxyacyl-CoA dehydrogenase / enoyl-CoA hydratase / 3-hydroxybutyryl-CoA epimerase: fadB.
* (R)-3-Hydroxybutanoyl-CoA <=> Crotonoyl-CoA. (R)-3-Hydroxybutanoyl-CoA <=> Crotonoyl-CoA + H2O (R03027, EC 4.2.1.55). Catalysed by 3-hydroxybutyryl-CoA dehydratase: MSMEI_4075.
* Maleic acid <=> Fumarate (R01087, EC 5.2.1.1). Catalysed by maleate isomerase: MSMEI_1282, MSMEI_2435, MSMEI_3900, MSMEI_4492.
* meso-2,3-Butanediol <=> (S)-Acetoin. meso-2,3-Butanediol + NAD+ <=> (S)-Acetoin + NADH + H+ (R10504, EC 1.1.1.-). Catalysed by (R,R)-butanediol dehydrogenase / meso-butanediol dehydrogenase / diacetyl reductase: MSMEI_4893.
* meso-2,3-Butanediol <=> (R)-Acetoin. meso-2,3-Butanediol + NAD+ <=> (R)-Acetoin + NADH + H+ (R10505, EC 1.1.1.-). Catalysed by meso-butanediol dehydrogenase / (S,S)-butanediol dehydrogenase / diacetyl reductase: MSMEI_3033, MSMEI_4892.
* Propane => Propan-2-ol. Propane + NADH + H+ + Oxygen <=> Propan-2-ol + NAD+ + H2O (R10702, EC 1.14.13.227). Catalysed by propane 2-monooxygenase large subunit: MSMEI_1927; propane 2-monooxygenase small subunit: MSMEI_1929; propane monooxygenase reductase component: MSMEI_1928; propane monooxygenase coupling protein: MSMEI_1930.

This pathway is Butanoate metabolism - Mycolicibacterium smegmatis MC2 155.
KEGG pathway msg00650
Class: Metabolism > Carbohydrate metabolism

Modules complete in this genome:
* GABA (gamma-Aminobutyrate) shunt (M00027)
